Protein lipoylation via exogenous pathway in Venturia nashicola

Class: Protein modification. Proteins placed by automatic annotation (unreviewed entries).

Other members. Genes: E6O75_ATG10333 (A0A4Z1NPZ8)
